Pathway: Other glycan degradation - Streptococcus ruminantium
KEGG pathway srq00511
Organism: Streptococcus ruminantium (Prokaryotes > Bacteria > Bacilli > Streptococcus)
The steps and any description are KEGG's general ones. This genome's genes are matched to them by orthology.
Class: Metabolism > Glycan biosynthesis and metabolism

[Genes]
SR187_6835: N-acetyl-beta-hexosaminidase [K12373; EC 3.2.1.52]
